XMP biosynthesis via de novo pathway in Aeromonas molluscorum 848

Class: Purine metabolism. Proteins placed by automatic annotation (unreviewed entries).

Sub-pathway: XMP from IMP
Step 1 of 1: IMP dehydrogenase (EC 1.1.1.205). Genes: guaB (G113_08255, R1HAZ1)
  IMP + NAD(+) + H2O = XMP + NADH + H(+) [RHEA:11708]
